A KEGG organism pathway
Organism: Sphingomonas cannabina (Prokaryotes > Bacteria > Alphaproteobacteria > Sphingomonas)
Genes are placed on KEGG's reference pathway by orthology. The organism may not use every step.

Reactions
L-Glutamate => 2-Oxoglutarate. L-Glutamate + NAD+ + H2O <=> 2-Oxoglutarate + Ammonia + NADH + H+ (R00243, EC 1.4.1.2). Catalysed by glutamate dehydrogenase: LZK98_16435.
Taurine => 5-L-Glutamyl-taurine. (5-L-Glutamyl)-peptide + Taurine <=> Peptide + 5-L-Glutamyl-taurine (R01687, EC 2.3.2.2). Catalysed by gamma-glutamyltranspeptidase / glutathione hydrolase: ggt (LZK98_07800), LZK98_19315.
L-Alanine <=> Pyruvate. L-Alanine + NAD+ + H2O <=> Pyruvate + Ammonia + NADH + H+ (R00396, EC 1.4.1.1). Catalysed by alanine dehydrogenase: ald (LZK98_14615).

The pathway described above: Taurine and hypotaurine metabolism - Sphingomonas cannabina
KEGG pathway scab00430
Class: Metabolism > Metabolism of other amino acids
